Organism: Ovis aries

Receptors in cell-cell communication lists:
- APLP1: listed by ConnectomeDB2025; inferred from the human pair; PMID 38821932
- LAG3: listed by ConnectomeDB2025; inferred from the human pair; PMID 27708076

Ligand: SNCA